A KEGG organism pathway
Organism: Papilio xuthus (Asian swallowtail) (Eukaryotes > Animals > Insects > Lepidoptera)
Projected from a reference pathway through KEGG orthologs, so not all of it need apply to this organism.

Interactions and regulation (reference wiring, genes placed by orthology):
- Key: -> activation, -| inhibition, => induced expression, =| repressed expression, --- binding, -+- dissociation, ..> indirect effect, -/- lost interaction, ... state change.
- 106113967 [AMFR] -> the complex of RpL40/106116276 [UBB_C] + Marf group (Marf, Miro, Tom70, 106114505 [FKBP8]) (ubiquitination)
- Smurf -> the complex of RpL40/106116276 [UBB_C] + Marf group (ubiquitination)
- 106116425 [MARCH5] -> the complex of RpL40/106116276 [UBB_C] + Marf group (ubiquitination)
- the complex of 106116899 [TOM40]/106123132 [TOM40]/106124150 [TOM40] + Tom70 + 106125767 [TOM20] -> 106119142 [SIAH1]/106121523 [SIAH1]/106128517 [SIAH1]; ari-1; Atg6
- ari-1 -> the complex of RpL40/106116276 [UBB_C] + Marf group (ubiquitination)
- 106119142 [SIAH1]/106121523 [SIAH1]/106128517 [SIAH1] -> the complex of RpL40/106116276 [UBB_C] + Marf group (ubiquitination)
- Mul1 -> the complex of RpL40/106116276 [UBB_C] + Marf group (ubiquitination)
- IKKepsilon -> 106124580 [SQSTM1] (phosphorylation)
- 106124580 [SQSTM1] --- 106116859 [MAP1LC]
- Usp30 -| Marf group
- Marf group --- 106124580 [SQSTM1]
- Marf --- Opa1
- CkIIalpha/CkIIbeta -| 106124400 [FUNDC1] (phosphorylation)
- 106124400 [FUNDC1] --- 106116859 [MAP1LC]
- Src64B -| 106124400 [FUNDC1] (phosphorylation)
- Pgam5 -| 106124400 [FUNDC1] (dephosphorylation)
- BNIP3 --- 106116859 [MAP1LC]
- 106116788 [EIF2AK3] -> eIF2alpha (phosphorylation)
- eIF2alpha -> crc
- Ras85D/Ras64B/106119681 [MRAS] -> 106120093 [HIF1A] (indirect effect)
- 106120093 [HIF1A] => BNIP3
- bsk -> Jra (phosphorylation)
- 106114505 [FKBP8] --- 106116859 [MAP1LC]
- Mul1 --- 106116859 [MAP1LC]
- 106123993 [SAM50] --- 106116859 [MAP1LC]
- Phb2 --- 106116859 [MAP1LC]
- 106119541 [MTX] --- 106116859 [MAP1LC]
- Rabex-5 -> Rab5
- the complex of Mon1 + Ccz1 -> Rab7
- Fis1 -> Tbc1d15-17
- Tbc1d15-17 -> Rab7

Genes:
- 106118094: uncharacterized protein LOC106118094 [K17985]
- 106116899: mitochondrial import receptor subunit TOM40 homolog [K11518]
- 106123132: mitochondrial import receptor subunit TOM40 homolog [K11518]
- 106124150: mitochondrial import receptor subunit TOM40 homolog [K11518]
- 106125767: mitochondrial import receptor subunit TOM20 homolog [K17770]
- Tom70 (106127023): mitochondrial import receptor subunit TOM70 [K17768]
- 106116425: E3 ubiquitin-protein ligase MARCH5 [K10660; EC 2.3.2.27]
- Smurf (106119074): E3 ubiquitin-protein ligase SMURF2 [K04678; EC 2.3.2.26]
- 106113967: E3 ubiquitin-protein ligase hrd-like protein 1 [K10636; EC 2.3.2.36]
- Mul1 (106128514): mitochondrial ubiquitin ligase activator of nfkb 1-A [K15688; EC 2.3.2.27]
- 106119142: LOW QUALITY PROTEIN: E3 ubiquitin-protein ligase Siah2-like [K04506; EC 2.3.2.27]
- 106121523: cysteine and histidine-rich protein 1-like isoform X1 [K04506; EC 2.3.2.27]
- 106128517: E3 ubiquitin-protein ligase SIAH1-like [K04506; EC 2.3.2.27]
- ari-1 (106119410): protein ariadne-1 isoform X1 [K11968; EC 2.3.2.31]
- Marf (106128427): transmembrane GTPase Marf [K06030; EC 3.6.5.-]
- Miro (106128466): mitochondrial Rho GTPase isoform X1 [K07870; EC 3.6.5.-]
- RpL40 (106126809): ubiquitin-60S ribosomal protein L40 [K02927]
- 106116276: polyubiquitin-C [K08770]
- 106124580: protein ref(2)P-like isoform X1 [K14381]
- IKKepsilon (106114462): serine/threonine-protein kinase TBK1 [K05410; EC 2.7.11.10]
- 106116859: uncharacterized protein LOC106116859 isoform X1 [K10435]
- Atg6 (106125835): beclin-1-like protein [K08334]
- Usp8 (106122130): ubiquitin carboxyl-terminal hydrolase 8 isoform X1 [K11839; EC 3.4.19.12]
- Usp30 (106119693): ubiquitin carboxyl-terminal hydrolase 30 homolog [K11851; EC 3.4.19.12]
- Pgam5 (106117993): serine/threonine-protein phosphatase Pgam5, mitochondrial isoform X1 [K15637; EC 3.1.3.16]
- CkIIalpha (106124526): casein kinase II subunit alpha isoform X1 [K03097; EC 2.7.11.1]
- CkIIbeta (106117337): casein kinase II subunit beta [K03115]
- Src64B (106121419): tyrosine-protein kinase Src64B isoform X1 [K05704; EC 2.7.10.2]
- 106124400: FUN14 domain-containing protein 1 isoform X1 [K17986]
- BNIP3 (106126047): BCL2/adenovirus E1B 19 kDa protein-interacting protein 3 isoform X1 [K15464]
- 106114505: peptidyl-prolyl cis-trans isomerase FKBP8 [K09574; EC 5.2.1.8]
- 106123993: sorting and assembly machinery component 50 homolog A [K07277]
- Phb2 (106121801): prohibitin-2 [K17081]
- 106119541: metaxin-1 isoform X1 [K17776]
- 106116788: eukaryotic translation initiation factor 2-alpha kinase-like isoform X1 [K08860; EC 2.7.11.1]
- eIF2alpha (106119975): eukaryotic translation initiation factor 2 subunit 1 [K03237]
- crc (106121235): activating transcription factor of chaperone isoform X1 [K04374]
- bsk (106125616): stress-activated protein kinase JNK isoform X1 [K04440; EC 2.7.11.24]
- Jra (106114386): transcription factor jun-D [K04448]
- Ras85D (106122517): GTPase HRas [K07827]
- 106119681: ras-related protein M-Ras-like [K07831]
- Ras64B (106122129): ras-like protein 2 [K07830]
- 106120093: hypoxia-inducible factor 1-alpha-like isoform X1 [K08268]
- p53 (106117969): cellular tumor antigen p53-like isoform X1 [K04451]
- foxo (106120435): forkhead box protein O isoform X1 [K09408]
- 106118488: transcription factor EB [K09105]
- Rabex-5 (106128555): rab5 GDP/GTP exchange factor isoform X1 [K20131]
- Rab5 (106127598): ras-related protein Rab-5B [K07888]
- Mon1 (106118532): protein SAND [K20195]
- Ccz1 (106115955): vacuolar fusion protein CCZ1 homolog isoform X1 [K27045]
- Rab7 (106116974): ras-related protein Rab-7a [K07897; EC 3.6.5.2]
- Tbc1d15-17 (106126963): TBC1 domain family member 15 isoform X1 [K20168]
- Fis1 (106125891): mitochondrial fission 1 protein [K17969]
- Atg9 (106126412): autophagy-related protein 9A [K17907]
- Opa1 (106125811): dynamin-like 120 kDa protein, mitochondrial isoform X1 [K17079; EC 3.6.5.5]
- TER94 (106114291): transitional endoplasmic reticulum ATPase [K13525]

The pathway described above: Mitophagy - animal - Papilio xuthus (Asian swallowtail)
KEGG pathway pxu04137
Class: Cellular Processes > Transport and catabolism
